Pathway: Ribosome - Sphingobacterium bambusae
KEGG pathway sbam03010
Organism: Sphingobacterium bambusae (Prokaryotes > Bacteria > Bacteroidota > Sphingobacterium)
Derived from the reference map by orthology, which does not show that the pathway is active here.
Only part of this genome's gene assignments is listed here.
Class: Genetic Information Processing > Translation

## Genes
* rplA (SCB77_07335): large subunit ribosomal protein L1 [K02863]
* rplJ (SCB77_07330): large subunit ribosomal protein L10 [K02864]
* rplK (SCB77_07340): large subunit ribosomal protein L11 [K02867]
* rplN (SCB77_14755): large subunit ribosomal protein L14 [K02874]
* rplO (SCB77_14800): large subunit ribosomal protein L15 [K02876]
* rplP (SCB77_14740): large subunit ribosomal protein L16 [K02878]
* rplQ (SCB77_14845): large subunit ribosomal protein L17 [K02879]
* rplR (SCB77_14785): large subunit ribosomal protein L18 [K02881]
* rplT (SCB77_17770): large subunit ribosomal protein L20 [K02887]
* rplU (SCB77_18710): large subunit ribosomal protein L21 [K02888]
* rplV (SCB77_14730): large subunit ribosomal protein L22 [K02890]
* rplW (SCB77_14715): large subunit ribosomal protein L23 [K02892]
* rplX (SCB77_14760): large subunit ribosomal protein L24 [K02895]
* rpmA (SCB77_18715): large subunit ribosomal protein L27 [K02899]
* rpmB (SCB77_11445): large subunit ribosomal protein L28 [K02902]
* rpmC (SCB77_14745): large subunit ribosomal protein L29 [K02904]
* rplC (SCB77_14705): large subunit ribosomal protein L3 [K02906]
* rpmD (SCB77_14795): large subunit ribosomal protein L30 [K02907]
* rpmF (SCB77_07530): large subunit ribosomal protein L32 [K02911]
* rpmG (SCB77_11440): large subunit ribosomal protein L33 [K02913]
* rpmH (SCB77_06780): large subunit ribosomal protein L34 [K02914]
* rpmI (SCB77_17765): large subunit ribosomal protein L35 [K02916]
* ykgO (SCB77_14820): large subunit ribosomal protein L36 [K02919]
* rplD (SCB77_14710): large subunit ribosomal protein L4 [K02926]
* rplE (SCB77_14765): large subunit ribosomal protein L5 [K02931]
* rplL (SCB77_07325): large subunit ribosomal protein L7/L12 [K02935]
* rplI (SCB77_20845): large subunit ribosomal protein L9 [K02939]
* rpsA (SCB77_06730): small subunit ribosomal protein S1 [K02945]
* rpsK (SCB77_14830): small subunit ribosomal protein S11 [K02948]
* rpsL (SCB77_17295): small subunit ribosomal protein S12 [K02950]
* rpsM (SCB77_14825): small subunit ribosomal protein S13 [K02952]
* rpsN (SCB77_14770): small subunit ribosomal protein S14 [K02954]
* rpsO (SCB77_08250): small subunit ribosomal protein S15 [K02956]
* SCB77_14510: 30S ribosomal protein S16 [K02959]
* rpsQ (SCB77_14750): small subunit ribosomal protein S17 [K02961]
* rpsR (SCB77_20850): small subunit ribosomal protein S18 [K02963]
* rpsS (SCB77_14725): small subunit ribosomal protein S19 [K02965]
* rpsB (SCB77_15830): small subunit ribosomal protein S2 [K02967]
* rpsU (SCB77_22665): small subunit ribosomal protein S21 [K02970]
* rpsC (SCB77_14735): small subunit ribosomal protein S3 [K02982]
* rpsD (SCB77_14835): small subunit ribosomal protein S4 [K02986]
* rpsE (SCB77_14790): small subunit ribosomal protein S5 [K02988]
* rpsF (SCB77_20855): small subunit ribosomal protein S6 [K02990]
* rpsG (SCB77_17290): small subunit ribosomal protein S7 [K02992]
* rpsH (SCB77_14775): small subunit ribosomal protein S8 [K02994]
* rpsI (SCB77_15835): small subunit ribosomal protein S9 [K02996]
* SCB77_20145: 30S ribosomal protein THX [K19033]
